Glyoxylate and dicarboxylate metabolism in Bacteroides vulgatus (metagenomic species pangenome msp_0069)
Subsystem of Gut microbiome atlas model msp_0069, a genome-scale metabolic model of Bacteroides vulgatus (metagenomic species pangenome msp_0069). It holds 10 reactions.
The model file names no subsystems; reactions are grouped by the subsystem or pathway that their identifiers have in BiGG, VMH, KEGG or MetaCyc, so a group may be only a fragment of its pathway.

1. 4-Hydroxy-2-oxoglutarate glyoxylate-lyase, EC 4.1.3.16, 4.1.1.3, 4.1.2.14
   4-Hydroxy-2-oxoglutarate -> Pyruvate + Glyoxalate  (cytosol)

2. Glycolate:NAD+ oxidoreductase, EC 1.1.1.26, 1.1.1.29
   NADH + Glyoxalate + H+ -> NAD + Glycolate  (cytosol)

3. (S)-2-Hydroxy-acid:oxygen 2-oxidoreductase, EC 1.1.3.15
   O2 + Glycolate -> H2O2 + Glyoxalate  (cytosol)

4. 10-Formyltetrahydrofolate amidohydrolase, EC 3.5.1.10
   H2O + 10-Formyltetrahydrofolate -> Formate + H+ + Tetrahydrofolate  (cytosol)

5. Formate:NAD+ oxidoreductase, EC 1.2.1.2
   NAD + Formate -> NADH + CO2  (cytosol)

6. glycine synthase, EC 2.1.2.10
   NAD + Glycine + Tetrahydrofolate <-> NADH + CO2 + NH3 + 5-10-Methylenetetrahydrofolate  (cytosol)

7. 2-Phosphoglycolate phosphohydrolase, EC 3.1.3.18
   H2O + 2-Phosphoglycolate -> Phosphate + H+ + Glycolate  (cytosol)

8. Glycol:NAD+ oxidoreductase, EC 1.1.1.77
   NAD + 1,2-Ethanediol <-> NADH + H+ + Glycolaldehyde  (cytosol)

9. glycolaldehyde:NAD+ oxidoreductase, EC 1.2.1.21
   H2O + NAD + Glycolaldehyde -> NADH + 2 H+ + Glycolate  (cytosol)

10. L-Glutamate:ferredoxin oxidoreductase (transaminating), EC 1.4.7.1
   2-Oxoglutarate + L-Glutamine + 2 H+ + 2 Reducedferredoxin -> 2 L-Glutamate + 2 Oxidizedferredoxin  (cytosol)